Folate biosynthesis in Quatrionicoccus australiensis D9

Genome GCF_020510525.1 (Betaproteobacteria); 8 of 9 orthologous groups present.

- FolE2, GTP cyclohydrolase II (COG1469; EC 3.5.4.16): KI612_RS06280 (WP_226442963.1, 266 aa), KI612_RS17605 (WP_226441363.1, 266 aa)
  GTP + H2O = 7,8-dihydroneopterin 3'-triphosphate + formate + H(+)
- NIF3, GTP cyclohydrolase II (COG0327; EC 3.5.4.16): KI612_RS03990 (WP_226442545.1, 253 aa)
  GTP + H2O = 7,8-dihydroneopterin 3'-triphosphate + formate + H(+)
- PhoA, Alkaline phosphatase (COG1785; EC 3.1.3.1): KI612_RS05460 (WP_226442810.1, 514 aa)
  a phosphate monoester + H2O = an alcohol + phosphate
- FolB, Dihydroneopterin aldolase (COG1539; EC 4.1.2.25): KI612_RS13420 (WP_226440581.1, 127 aa), KI612_RS17405 (WP_226441326.1, 116 aa)
  7,8-dihydroneopterin = 6-hydroxymethyl-7,8-dihydropterin + glycolaldehyde
- FolK, 7,8-dihydro-6-hydroxymethylpterin-pyrophosphokinase (COG0801; EC 2.7.6.3): KI612_RS05710 (WP_226442855.1, 158 aa)
  6-hydroxymethyl-7,8-dihydropterin + ATP = (7,8-dihydropterin-6-yl)methyl diphosphate + AMP + H(+)
- FolP, Dihydropteroate synthase (COG0294; EC 2.5.1.15): KI612_RS15600 (WP_226440986.1, 279 aa)
  (7,8-dihydropterin-6-yl)methyl diphosphate + 4-aminobenzoate = 7,8-dihydropteroate + diphosphate
- FolC, Folylpolyglutamate synthase/Dihydrofolate synthase (COG0285; EC 6.3.2.12;EC 6.3.2.17): KI612_RS15805 (WP_226441025.1, 435 aa)
  7,8-dihydropteroate + L-glutamate + ATP = 7,8-dihydrofolate + ADP + phosphate + H(+); (6S)-5,6,7,8-tetrahydrofolyl-(gamma-L-Glu)(n) + L-glutamate + ATP = (6S)-5,6,7,8-tetrahydrofolyl-(gamma-L-Glu)(n+1) + ADP + phosphate + H(+)
- FolA, Dihydrofolate reductase (COG0262; EC 1.5.1.3): KI612_RS13415 (WP_226440580.1, 190 aa), KI612_RS17160 (WP_226441278.1, 172 aa)
  (6S)-5,6,7,8-tetrahydrofolate + NADP(+) = 7,8-dihydrofolate + NADPH + H(+)
Not found in this genome: FolE (COG0302)
